Acetyl-CoA biosynthesis in Aspergillus oryzae RIB40

Class: Metabolic intermediate biosynthesis. Proteins placed by automatic annotation (unreviewed entries).

Sub-pathway: acetyl-CoA from acetate
Step 1 of 2: acetate kinase (EC 2.7.2.1). Genes: AO090003000624 (Q2UKY3)
  acetate + ATP = acetyl phosphate + ADP [RHEA:11352]
